# Thhalv10020471m.g targets

Organism: Eutrema salsugineum
Source: PlantRegMap
Method: promoter motif matches that lie in conserved elements or pass the FunTFBS conservation filter

Targets with a functional binding site (FunTFBS) (45):
Thhalv10000174m.g Thhalv10001393m.g Thhalv10002468m.g Thhalv10002566m.g Thhalv10002595m.g Thhalv10003896m.g Thhalv10004001m.g Thhalv10005066m.g Thhalv10005081m.g Thhalv10005950m.g Thhalv10006665m.g Thhalv10006716m.g Thhalv10007356m.g Thhalv10007646m.g Thhalv10007749m.g Thhalv10009040m.g Thhalv10009327m.g Thhalv10012600m.g Thhalv10012786m.g Thhalv10013181m.g Thhalv10013910m.g Thhalv10014510m.g Thhalv10014558m.g Thhalv10016974m.g Thhalv10018403m.g
Thhalv10018741m.g Thhalv10019634m.g Thhalv10019786m.g Thhalv10019963m.g Thhalv10020165m.g Thhalv10020338m.g Thhalv10020471m.g Thhalv10020858m.g Thhalv10021069m.g Thhalv10021164m.g Thhalv10021751m.g Thhalv10023399m.g Thhalv10024276m.g Thhalv10024366m.g Thhalv10025282m.g Thhalv10025690m.g Thhalv10026659m.g Thhalv10028717m.g Thhalv10028905m.g Thhalv10028984m.g

Targets with a motif in a conserved element (185):
Thhalv10000230m.g, Thhalv10000300m.g, Thhalv10000332m.g, Thhalv10000725m.g, Thhalv10001074m.g, Thhalv10001507m.g, Thhalv10001528m.g, Thhalv10001599m.g, Thhalv10001622m.g, Thhalv10001758m.g, Thhalv10001809m.g, Thhalv10002384m.g, Thhalv10002446m.g, Thhalv10002583m.g, Thhalv10002607m.g, Thhalv10002991m.g, Thhalv10003166m.g, Thhalv10003194m.g, Thhalv10003310m.g, Thhalv10003556m.g, Thhalv10003673m.g, Thhalv10003911m.g, Thhalv10004006m.g, Thhalv10004188m.g, Thhalv10004340m.g,
Thhalv10004370m.g, Thhalv10004409m.g, Thhalv10004485m.g, Thhalv10004496m.g, Thhalv10004559m.g, Thhalv10004636m.g, Thhalv10004730m.g, Thhalv10004791m.g, Thhalv10004848m.g, Thhalv10004956m.g, Thhalv10005259m.g, Thhalv10005568m.g, Thhalv10005777m.g, Thhalv10005787m.g, Thhalv10005797m.g, Thhalv10005821m.g, Thhalv10005940m.g, Thhalv10006160m.g, Thhalv10006190m.g, Thhalv10006482m.g, Thhalv10006846m.g, Thhalv10007242m.g, Thhalv10007367m.g, Thhalv10007576m.g, Thhalv10007930m.g,
Thhalv10008051m.g, Thhalv10008134m.g, Thhalv10008164m.g, Thhalv10008194m.g, Thhalv10008235m.g, Thhalv10008346m.g, Thhalv10008349m.g, Thhalv10008459m.g, Thhalv10008506m.g, Thhalv10008753m.g, Thhalv10008859m.g, Thhalv10009402m.g, Thhalv10009684m.g, Thhalv10010199m.g, Thhalv10010338m.g, Thhalv10010349m.g, Thhalv10010426m.g, Thhalv10010472m.g, Thhalv10010558m.g, Thhalv10010658m.g, Thhalv10010704m.g, Thhalv10010715m.g, Thhalv10011065m.g, Thhalv10011301m.g, Thhalv10011639m.g,
Thhalv10011789m.g, Thhalv10012329m.g, Thhalv10012374m.g, Thhalv10012565m.g, Thhalv10012592m.g, Thhalv10012778m.g, Thhalv10012834m.g, Thhalv10013002m.g, Thhalv10013053m.g, Thhalv10013229m.g, Thhalv10013395m.g, Thhalv10013422m.g, Thhalv10013424m.g, Thhalv10014228m.g, Thhalv10014372m.g, Thhalv10014851m.g, Thhalv10014914m.g, Thhalv10014987m.g, Thhalv10015037m.g, Thhalv10015076m.g, Thhalv10015136m.g, Thhalv10015146m.g, Thhalv10015229m.g, Thhalv10015404m.g, Thhalv10015733m.g,
Thhalv10016081m.g, Thhalv10016362m.g, Thhalv10016454m.g, Thhalv10016718m.g, Thhalv10016815m.g, Thhalv10016819m.g, Thhalv10016827m.g, Thhalv10017120m.g, Thhalv10017282m.g, Thhalv10017457m.g, Thhalv10017530m.g, Thhalv10017699m.g, Thhalv10017783m.g, Thhalv10017829m.g, Thhalv10018229m.g, Thhalv10018278m.g, Thhalv10018391m.g, Thhalv10018558m.g, Thhalv10018705m.g, Thhalv10019009m.g, Thhalv10019130m.g, Thhalv10019201m.g, Thhalv10019230m.g, Thhalv10019274m.g, Thhalv10019943m.g,
Thhalv10020178m.g, Thhalv10020319m.g, Thhalv10020345m.g, Thhalv10020435m.g, Thhalv10020485m.g, Thhalv10020556m.g, Thhalv10020616m.g, Thhalv10020742m.g, Thhalv10020827m.g, Thhalv10020876m.g, Thhalv10020957m.g, Thhalv10021030m.g, Thhalv10021182m.g, Thhalv10021220m.g, Thhalv10021551m.g, Thhalv10021715m.g, Thhalv10021756m.g, Thhalv10021768m.g, Thhalv10022168m.g, Thhalv10022245m.g, Thhalv10022271m.g, Thhalv10022591m.g, Thhalv10022704m.g, Thhalv10023148m.g, Thhalv10023539m.g,
Thhalv10023593m.g, Thhalv10023722m.g, Thhalv10023739m.g, Thhalv10024106m.g, Thhalv10024122m.g, Thhalv10024246m.g, Thhalv10024413m.g, Thhalv10024545m.g, Thhalv10024585m.g, Thhalv10024632m.g, Thhalv10024713m.g, Thhalv10024714m.g, Thhalv10024938m.g, Thhalv10025093m.g, Thhalv10025146m.g, Thhalv10025276m.g, Thhalv10025541m.g, Thhalv10025591m.g, Thhalv10025731m.g, Thhalv10025800m.g, Thhalv10026051m.g, Thhalv10026165m.g, Thhalv10026317m.g, Thhalv10026982m.g, Thhalv10027118m.g,
Thhalv10027830m.g, Thhalv10027845m.g, Thhalv10027962m.g, Thhalv10028436m.g, Thhalv10028481m.g, Thhalv10028557m.g, Thhalv10028857m.g, Thhalv10029055m.g, Thhalv10029349m.g, Thhalv10029450m.g
